One subsystem of EMBL GEMs Roseovarius halotolerans CECT 8110, a genome-scale metabolic model of Roseovarius halotolerans CECT 8110: 11 reactions and 18 genes.
The model file names no subsystems; reactions are grouped by the subsystem or pathway that their identifiers have in BiGG, VMH, KEGG or MetaCyc, so a group may be only a fragment of its pathway.

reaction | equation | compartment | EC | gene rule | PMID
Alanyl aminopeptidase (cys-gly) | Cys-Gly + H2O => L-Cysteine + Glycine | cytosol | 3.4.13.18 | WP_085816584.1 or WP_085817311.1 or WP_085818513.1 | -
Cysteine Desulfhydrase | L-Cysteine + H2O => Hydrogen sulfide + Ammonium + Pyruvate | cytosol | 4.4.1.8 | WP_085818371.1 | -
Cysteine synthase | O-Acetyl-L-serine + Hydrogen sulfide => Acetate + L-Cysteine + H+ | cytosol | 2.5.1.65 | WP_085816614.1 or WP_085818242.1 | -
Sulfate adenyltransferase | ATP + GTP + H2O + Sulfate => Adenosine 5'-phosphosulfate + GDP + Phosphate + Diphosphate | cytosol | 2.7.7.4 | WP_085819244.1 | -
Adenylyl-sulfate kinase | Adenosine 5'-phosphosulfate + ATP => ADP + H+ + 3'-Phosphoadenylyl sulfate | cytosol | 2.7.1.25 | - | -
Phosphoadenylyl-sulfate reductase (thioredoxin) | 3'-Phosphoadenylyl sulfate + Reduced thioredoxin => 2 H+ + Adenosine 3',5'-bisphosphate + Sulfite + Oxidized thioredoxin | cytosol | 1.8.4.8 | WP_085816554.1 or WP_085817626.1 or WP_085818001.1 | -
3',5'-bisphosphate nucleotidase | H2O + Adenosine 3',5'-bisphosphate => AMP + Phosphate | cytosol | 3.1.3.7 | WP_085816525.1 or WP_085817693.1 or WP_085818540.1 | -
Sulfite reductase  NADPH2 | 5 H+ + 3 NADPH + Sulfite => 3 H2O + Hydrogen sulfide + 3 NADP+ | cytosol | 1.8.1.2 | WP_085816282.1 | -
Phosphoadenylyl-sulfate reductase (glutaredoxin) | Glutaredoxin (reduced) + 3'-Phosphoadenylyl sulfate => Glutaredoxin (oxidized) + 2 H+ + Adenosine 3',5'-bisphosphate + Sulfite | cytosol | 1.8.4.8 | WP_085817672.1 | -
Serine O-acetyltransferase | Acetyl-CoA + L-Serine <=> O-Acetyl-L-serine + CoA | cytosol | 2.3.1.30 | WP_085816411.1 or WP_085817613.1 | -
O-acetyl-L-serine sulfhydrylase | O-Acetyl-L-serine + Thiosulfate => Acetate + S-Sulfo-L-cysteine | cytosol | 2.5.1.47 | WP_085817645.1 | -

Genes: WP_085816584.1, WP_085817311.1, WP_085818513.1, WP_085816525.1, WP_085817693.1, WP_085818540.1, WP_085818371.1, WP_085816614.1, WP_085818242.1, WP_085816554.1, WP_085817626.1, WP_085818001.1, WP_085817672.1, WP_085819244.1, WP_085816411.1, WP_085817613.1, WP_085817645.1, WP_085816282.1

Subsystem: Cysteine Metabolism